# Atrazine degradation - Achromobacter sp. B7
KEGG pathway achb00791
Organism: Achromobacter sp. B7 (Prokaryotes > Bacteria > Betaproteobacteria > Achromobacter)
Projected from a reference pathway through KEGG orthologs, so not all of it need apply to this organism.
Class: Metabolism > Xenobiotics biodegradation and metabolism

## Reactions
Urea => Urea-1-carboxylate. ATP + Urea + HCO3- <=> ADP + Orthophosphate + Urea-1-carboxylate (R00774, EC 6.3.4.6). Catalysed by urea/guanidine carboxylase: uca (DVB37_22040).
Urea-1-carboxylate => CO2. Urea-1-carboxylate + H2O <=> 2 CO2 + 2 Ammonia (R00005, EC 3.5.1.54). Catalysed by allophanate hydrolase: atzF (DVB37_22045).
1-Carboxybiuret => Urea-1,3-dicarboxylate. 1-Carboxybiuret + H2O <=> Urea-1,3-dicarboxylate + Ammonia (R12333, EC 3.5.1.131). Catalysed by 1-carboxybiuret hydrolase: DVB37_18575.
ATP + Guanidine + HCO3- <=> ADP + Orthophosphate + Carboxyguanidine (R13626, EC 6.3.4.26). Catalysed by urea/guanidine carboxylase: uca.
